Pathway: Various types of N-glycan biosynthesis - Pecten maximus (king scallop)
KEGG pathway pmax00513
Organism: Pecten maximus (king scallop) (Eukaryotes > Animals > other Protostomes > Mollusks)
Projected from a reference pathway through KEGG orthologs, so not all of it need apply to this organism.
Class: Metabolism > Glycan biosynthesis and metabolism

[Reactions]
- (Glc)3 (GlcNAc)2 (Man)9 (PP-Dol)1 + Protein asparagine => Dolichyl diphosphate + (Glc)3 (GlcNAc)2 (Man)9 (Asn)1. Protein asparagine + G00008 <=> Dolichyl diphosphate + G00009 (R05976, EC 2.4.99.18). Catalysed by dolichyl-diphosphooligosaccharide---protein glycosyltransferase subunit 1 (ribophorin I): 117331672; dolichyl-diphosphooligosaccharide---protein glycosyltransferase subunit 2 (ribophorin II): 117316214; dolichyl-diphosphooligosaccharide---protein glycosyltransferase subunit DDOST/WBP1: 117345234; dolichyl-diphosphooligosaccharide---protein glycosyltransferase subunit MAGT1/TUSC3: 117328869; oligosaccharyltransferase complex subunit OSTC: 117315070; dolichyl-diphosphooligosaccharide--protein glycosyltransferase subunit KCP2: 117334912.
- (GlcNAc)2 (Man)9 (Asn)1 => (GlcNAc)2 (Man)8 (Asn)1. H2O + G00011 <=> D-Mannose + G10694 (R06722, EC 3.2.1.209). Catalysed by endoplasmic reticulum Man9GlcNAc2 1,2-alpha-mannosidase: 117322084.
- (GlcNAc)2 (Man)8 (Asn)1 => (GlcNAc)2 (Man)5 (Asn)1. G10694 + 3 H2O <=> G00012 + 3 D-Mannose (R12479, EC 3.2.1.113). Catalysed by mannosyl-oligosaccharide alpha-1,2-mannosidase: 117328215.
- (GlcNAc)3 (Man)3 (Asn)1 => (GlcNAc)4 (Man)3 (Asn)1. UDP-N-acetyl-D-glucosamine + G00014 <=> UDP + G00015 (R05985, EC 2.4.1.143). Catalysed by alpha-1,6-mannosyl-glycoprotein beta-1,2-N-acetylglucosaminyltransferase: 117338838.
- (GlcNAc)4 (Man)3 (Asn)1 => Core fucose. GDP-L-fucose + G00015 <=> GDP + Core fucose (R05988, EC 2.4.1.68). Catalysed by glycoprotein 6-alpha-L-fucosyltransferase: 117323471.
- Core fucose => (Gal)2 (GlcNAc)4 (LFuc)1 (Man)3 (Asn)1. 2 UDP-D-galactose + Core fucose <=> 2 UDP + G00017 (R05989, EC 2.4.1.38). Catalysed by beta-1,4-galactosyltransferase 1: 117324455, 117344964; beta-1,4-galactosyltransferase 2: 117345202; beta-1,4-galactosyltransferase 3: 117343630.
- (GlcNAc)4 (Man)3 (Xyl)1 (Asn)1 => (GlcNAc)4 (LFuc)1 (Man)3 (Xyl)1 (Asn)1. GDP-L-fucose + G00179 <=> GDP + G13056 (R09318, EC 2.4.1.214). Catalysed by glycoprotein 3-alpha-L-fucosyltransferase: 117326151, 117336016.
- (GlcNAc)3 (Man)3 (Asn)1 => (GlcNAc)3 (LFuc)1 (Man)3 (Asn)1. GDP-L-fucose + G00014 <=> GDP + G10770 (R09319, EC 2.4.1.68). Catalysed by glycoprotein 6-alpha-L-fucosyltransferase: 117323471.
- (Gal)1 (GlcNAc)3 (LFuc)1 (Man)3 (Asn)1 => (Gal)1 (GlcNAc)2 (LFuc)1 (Man)3 (Asn)1. G13057 + H2O <=> N-Acetyl-D-glucosamine + G13058 (R09323, EC 3.2.1.52). Catalysed by hexosaminidase: 117325333.
- (GlcNAc)3 (LFuc)1 (Man)3 (Asn)1 => (GlcNAc)3 (LFuc)2 (Man)3. GDP-L-fucose + G10770 <=> GDP + G05477 (R11318, EC 2.4.1.214). Catalysed by glycoprotein 3-alpha-L-fucosyltransferase: 117326151, 117336016.
- UDP-N-acetyl-D-glucosamine + N-Acetyl-D-glucosaminyldiphosphodolichol <=> UDP + N,N'-Chitobiosyldiphosphodolichol (R05970, EC 2.4.1.141). Catalysed by beta-1,4-N-acetylglucosaminyltransferase: 117329970; beta-1,4-N-acetylglucosaminyltransferase: 117325499.
- GDP-D-mannose + N,N'-Chitobiosyldiphosphodolichol <=> GDP + G00003 (R05972, EC 2.4.1.142). Catalysed by beta-1,4-mannosyltransferase: 117331676.
- GDP-D-mannose + G00003 <=> GDP + G00004 (R05973, EC 2.4.1.132). Catalysed by alpha-1,3/alpha-1,6-mannosyltransferase: 117325504.
- UDP-N-acetyl-D-glucosamine + G00015 <=> UDP + G00020 (R05987, EC 2.4.1.145). Catalysed by alpha-1,3-mannosylglycoprotein beta-1,4-N-acetylglucosaminyltransferase A/B: 117329517.
- G00005 + GDP-D-mannose <=> G10526 + GDP (R06127, EC 2.4.1.131). Catalysed by alpha-1,2-mannosyltransferase: 117329858.
- G10526 + GDP-D-mannose <=> G00006 + GDP (R06128, EC 2.4.1.131). Catalysed by alpha-1,2-mannosyltransferase: 117329858.
- GDP-D-mannose + G00004 <=> GDP + G00005 (R06238, EC 2.4.1.257). Catalysed by alpha-1,3/alpha-1,6-mannosyltransferase: 117325504.
- Dolichyl phosphate D-mannose + G00006 <=> Dolichyl phosphate + G10595 (R06258, EC 2.4.1.258). Catalysed by alpha-1,3-mannosyltransferase: 117345390.
- Dolichyl phosphate D-mannose + G10596 <=> Dolichyl phosphate + G10597 (R06260, EC 2.4.1.260). Catalysed by alpha-1,6-mannosyltransferase: 117331552.
- Dolichyl phosphate D-mannose + G10597 <=> Dolichyl phosphate + G00007 (R06261, EC 2.4.1.261). Catalysed by alpha-1,2-mannosyltransferase: 117342455.

[Interactions and regulation (reference wiring, genes placed by orthology)]
- 117322084 [MAN1B] is linked to 117328215 [MAN1A_C] (relation type not given).
- 117326151 [glycoprotein 3-alpha-L-fucosyltransferase]/117336016 [glycoprotein 3-alpha-L-fucosyltransferase] is linked to 117336039 [HEXA_B] group (117336039 [HEXA_B], 117336409 [HEXA_B], 117338139 [HEXA_B], 117338530 [HEXA_B]) (relation type not given).

[Other genes on the map]
- 117336039: putative beta-hexosaminidase [K12373; EC 3.2.1.52]
- 117336409: beta-hexosaminidase subunit alpha-like [K12373; EC 3.2.1.52]
- 117338139: uncharacterized protein LOC117338139 [K12373; EC 3.2.1.52]
- 117338530: beta-hexosaminidase subunit alpha-like [K12373; EC 3.2.1.52]
